Cellulose degradation in Madurella mycetomatis

Class: Glycan metabolism. Proteins placed by automatic annotation (unreviewed entries).

Other members. Genes: MMYC01_209759 (A0A175VPW6), MMYC01_203339 (A0A175WBF8), MMYC01_203815 (A0A175WBX1), MMYC01_202309 (A0A175WEF7)
